A KEGG organism pathway
Organism: Macaca fascicularis (crab-eating macaque) (Eukaryotes > Animals > Mammals > Primates)
Genes are placed on KEGG's reference pathway by orthology. The organism may not use every step.

Interactions and regulation (reference wiring, genes placed by orthology):
  ABL1/BCR activates GRB2 and STAT5B/102120556 [STAT5A].
  ABL1/BCR activates the complex of CRK/CRKL + CBL and SHC1 group (SHC1, SHC2, SHC3, SHC4) by phosphorylation.
  ABL1/BCR acts indirectly on MYC.
  The complex of CRK/CRKL + CBL activates PIK3CA group (PIK3CA, PIK3CB, PIK3CD, PIK3R1, PIK3R2, PIK3R3).
  PIK3CA group is linked to AKT2/AKT1/AKT3 via Phosphatidylinositol-3,4,5-trisphosphate.
  AKT2/AKT1/AKT3 activates CHUK group (CHUK, IKBKB, IKBKG, 135964355 [IKBKG]) and MDM2 by phosphorylation.
  AKT2/AKT1/AKT3 inhibits BAD and CDKN1B by phosphorylation.
  BAD inhibits BCL2L1.
  CHUK group phosphorylates NFKBIA.
  MDM2 inhibits TP53.
  GRB2 activates GAB2 and SOS1/SOS2.
  GAB2 activates PIK3CA group and PTPN11.
  SOS1/SOS2 activates HRAS/KRAS/NRAS.
  HRAS/KRAS/NRAS activates BRAF/RAF1/ARAF.
  BRAF/RAF1/ARAF activates MAP2K1/MAP2K2 by phosphorylation.
  MAP2K1/MAP2K2 activates MAPK3/MAPK1 by phosphorylation.
  STAT5B/102120556 [STAT5A] induces expression of BCL2L1.
  NFKB1/RELA dissociates from NFKBIA.
  CDKN2A has lost its interaction with MDM2.
  TP53 induces expression of CDKN1A.
  CDKN1A inhibits the complex of CDK4/CDK6 + CCND1.
  The complex of CDK4/CDK6 + CCND1 phosphorylates RB1.
  CDKN2A has lost its interaction with the complex of CDK4/CDK6 + CCND1.
  TP53 has lost its interaction with CDKN1A, GADD45B/GADD45A/GADD45G, BAX, BAK1, DDB2 and POLK.
  E2F1/E2F2/E2F3 dissociates from RB1.
  TGFB1/TGFB2/TGFB3 activates the complex of TGFBR2 + TGFBR1.
  The complex of TGFBR2 + TGFBR1 activates SMAD3 by phosphorylation.
  SMAD4 binds SMAD3.
  MECOM activates the complex of HDAC1 group (HDAC1, HDAC2, 102121501 [HDAC1_2], 102125090 [HDAC1_2], 102132397 [HDAC1_2]) + CTBP2/CTBP1/102127640 [CTBP].
  MECOM/RUNX1 activates the complex of HDAC1 group + CTBP2/CTBP1/102127640 [CTBP].

Genes:
  PIK3CA (102122725): phosphatidylinositol 4,5-bisphosphate 3-kinase catalytic subunit alpha isoform isoform X1 [K00922; EC 2.7.1.153]
  PIK3CB (102142026): phosphatidylinositol 4,5-bisphosphate 3-kinase catalytic subunit beta isoform [K00922; EC 2.7.1.153]
  PIK3CD (102143464): phosphatidylinositol 4,5-bisphosphate 3-kinase catalytic subunit delta isoform isoform X1 [K00922; EC 2.7.1.153]
  CDK4 (101925733): cyclin-dependent kinase 4 [K02089; EC 2.7.11.22]
  CDK6 (102140874): cyclin-dependent kinase 6 [K02091; EC 2.7.11.22]
  BAD (102121921): bcl2-associated agonist of cell death [K02158]
  BAX (102132255): apoptosis regulator BAX isoform X7 [K02159]
  NFKB1 (102138273): nuclear factor NF-kappa-B p105 subunit isoform X3 [K02580]
  PIK3R1 (101866246): phosphatidylinositol 3-kinase regulatory subunit alpha isoform X2 [K02649]
  PIK3R2 (102124804): phosphatidylinositol 3-kinase regulatory subunit beta [K02649]
  PIK3R3 (102137291): phosphatidylinositol 3-kinase regulatory subunit gamma isoform X1 [K02649]
  HRAS (102118744): GTPase HRas [K02833]
  SOS1 (102135079): son of sevenless homolog 1 isoform X1 [K03099]
  SOS2 (102138313): son of sevenless homolog 2 isoform X1 [K03099]
  POLK (101925142): DNA polymerase kappa isoform X1 [K03511; EC 2.7.7.7]
  GRB2 (102118276): growth factor receptor-bound protein 2 isoform X1 [K04364]
  BRAF (101866436): serine/threonine-protein kinase B-raf isoform X1 [K04365; EC 2.7.11.1]
  RAF1 (102125312): RAF proto-oncogene serine/threonine-protein kinase isoform X1 [K04366; EC 2.7.11.1]
  MAP2K1 (102141214): dual specificity mitogen-activated protein kinase kinase 1 isoform X1 [K04368; EC 2.7.12.2]
  MAP2K2 (102140855): dual specificity mitogen-activated protein kinase kinase 2 isoform X1 [K04369; EC 2.7.12.2]
  MAPK3 (102116996): mitogen-activated protein kinase 3 isoform X1 [K04371; EC 2.7.11.24]
  MAPK1 (102145011): mitogen-activated protein kinase 1 [K04371; EC 2.7.11.24]
  MYC (102127966): myc proto-oncogene protein [K04377]
  TGFBR2 (102134273): TGF-beta receptor type-2 isoform X1 [K04388; EC 2.7.11.30]
  GADD45B (102115080): growth arrest and DNA damage-inducible protein GADD45 beta [K04402]
  GADD45A (102128083): growth arrest and DNA damage-inducible protein GADD45 alpha [K04402]
  GADD45G (102135480): growth arrest and DNA damage-inducible protein GADD45 gamma [K04402]
  CRK (101865065): adapter molecule crk isoform X1 [K04438]
  CRKL (102122623): crk-like protein [K04438]
  TP53 (102135998): cellular tumor antigen P53 [K04451]
  AKT2 (102132744): RAC-beta serine/threonine-protein kinase isoform X1 [K04456; EC 2.7.11.1]
  AKT1 (102142406): RAC-alpha serine/threonine-protein kinase [K04456; EC 2.7.11.1]
  AKT3 (102144461): RAC-gamma serine/threonine-protein kinase isoform X4 [K04456; EC 2.7.11.1]
  MECOM (102139452): histone-lysine N-methyltransferase MECOM isoform X1 [K04462; EC 2.1.1.367]
  CHUK (102115964): inhibitor of nuclear factor kappa-B kinase subunit alpha isoform X1 [K04467; EC 2.7.11.10]
  CTBP2 (102117103): C-terminal-binding protein 2 isoform X4 [K04496; EC 1.1.1.428]
  CTBP1 (102121365): C-terminal-binding protein 1 isoform X1 [K04496; EC 1.1.1.428]
  102127640: LOW QUALITY PROTEIN: C-terminal-binding protein 2-like [K04496; EC 1.1.1.428]
  SMAD4 (102142438): mothers against decapentaplegic homolog 4 isoform X1 [K04501]
  CCND1 (102135329): G1/S-specific cyclin-D1 [K04503]
  BCL2L1 (102140222): bcl-2-like protein 1 isoform X1 [K04570]
  TGFBR1 (102115287): TGF-beta receptor type-1 isoform X3 [K04674; EC 2.7.11.30]
  CBL (102137660): E3 ubiquitin-protein ligase CBL isoform X1 [K04707; EC 2.3.2.27]
  NFKBIA (101867458): NF-kappa-B inhibitor alpha [K04734]
  RELA (101867324): transcription factor p65 isoform X1 [K04735]
  102121501: histone deacetylase 1/2 [K06067; EC 3.5.1.98]
  HDAC1 (102125039): histone deacetylase 1 isoform X1 [K06067; EC 3.5.1.98]
  102125090: LOW QUALITY PROTEIN: histone deacetylase 1-like [K06067; EC 3.5.1.98]
  102132397: histone deacetylase 1/2 [K06067; EC 3.5.1.98]
  HDAC2 (102140882): histone deacetylase 2 [K06067; EC 3.5.1.98]
  SHC1 (102142777): SHC-transforming protein 1 isoform X1 [K06279]
  RB1 (102145859): retinoblastoma-associated protein isoform X1 [K06618]
  ABL1 (102115803): tyrosine-protein kinase ABL1 isoform X1 [K06619; EC 2.7.10.2]
  E2F3 (102138138): transcription factor E2F3 isoform X1 [K06620]
  CDKN2A (102135474): tumor suppressor ARF isoform X1 [K06621]
  CDKN1B (102117954): cyclin-dependent kinase inhibitor 1B isoform X2 [K06624]
  CDKN1A (102136063): cyclin-dependent kinase inhibitor 1 [K06625]
  MDM2 (102136323): E3 ubiquitin-protein ligase Mdm2 isoform X1 [K06643; EC 2.3.2.27]
  IKBKB (102146604): inhibitor of nuclear factor kappa-B kinase subunit beta isoform X1 [K07209; EC 2.7.11.10]
  IKBKG (102115368): NF-kappa-B essential modulator isoform X1 [K07210]
  135964355: NF-kappa-B essential modulator isoform X1 [K07210]
  PTPN11 (102129572): tyrosine-protein phosphatase non-receptor type 11 isoform X2 [K07293; EC 3.1.3.48]
  KRAS (102131483): GTPase KRas isoform X1 [K07827]
  NRAS (102137913): GTPase NRas [K07828]
  GAB2 (102121794): GRB2-associated-binding protein 2 isoform X1 [K08091]
  RUNX1 (102145008): runt-related transcription factor 1 isoform X1 [K08367]
  ARAF (101925249): serine/threonine-protein kinase A-Raf isoform X2 [K08845; EC 2.7.11.1]
  BCR (102141928): breakpoint cluster region protein [K08878; EC 2.7.11.1]
  E2F2 (102128093): transcription factor E2F2 isoform X1 [K09389]
  DDB2 (102124623): DNA damage-binding protein 2 isoform X1 [K10140]
  102120556: signal transducer and activator of transcription 5A [K11223]
  STAT5B (102127060): signal transducer and activator of transcription 5B isoform X1 [K11224]
  TGFB1 (102129546): transforming growth factor beta-1 proprotein isoform X2 [K13375]
  TGFB2 (101925182): transforming growth factor beta-2 proprotein isoform X1 [K13376]
  TGFB3 (102119907): transforming growth factor beta-3 proprotein isoform X1 [K13377]
  BAK1 (102142357): bcl-2 homologous antagonist/killer isoform X1 [K14021]
  SHC2 (102125325): SHC-transforming protein 2 isoform X1 [K17447]
  SHC3 (102130150): SHC-transforming protein 3 isoform X1 [K17448]
  SHC4 (102130383): SHC-transforming protein 4 isoform X1 [K17449]
  E2F1 (102146018): transcription factor E2F1 [K17454]
  SMAD3 (102146086): mothers against decapentaplegic homolog 3 isoform X2 [K23605]

The pathway described above: Chronic myeloid leukemia - Macaca fascicularis (crab-eating macaque)
KEGG pathway mcf05220
Class: Human Diseases > Cancer: specific types

Chronic myeloid leukemia (CML) is a clonal myeloproliferative disorder of a pluripotent stem cell. The natural history of CML has a triphasic clinical course comprising of an initial chronic phase (CP), which is characterized by expansion of functionally normal myeloid cells, followed by an accelerated phase (AP) and finally a more aggressive blast phase (BP), with loss of terminal differentiation capacity. On the cellular level, CML is associated with a specific chromosome abnormality, the t(9; 22) reciprocal translocation that forms the Philadelphia (Ph) chromosome. The Ph chromosome is the result of a molecular rearrangement between the c-ABL proto-oncogene on chromosome 9 and the BCR (breakpoint cluster region) gene on chromosome 22. The BCR/ABL fusion gene encodes p210 BCR/ABL, an oncoprotein, which, unlike the normal p145 c-Abl, has constitutive tyrosine kinase activity and is predominantly localized in the cytoplasm. While fusion of c-ABL and BCR is believed to be the primary cause of the chronic phase of CML, progression to blast crisis requires other molecular changes. Common secondary abnormalities include mutations in TP53, RB, and p16/INK4A, or overexpression of genes such as EVI1. Additional chromosome translocations are also observed,such as t(3;21)(q26;q22), which generates AML1-EVI1.
